N(7)-methylguanine-tRNA biosynthesis in Prevotella micans F0438

Class: tRNA modification. Proteins placed by automatic annotation (unreviewed entries).

Member: tRNA (guanine(46)-N(7))-methyltransferase (EC 2.1.1.33). Genes: trmB (HMPREF9140_00453, H1Q0L5)
  guanosine(46) in tRNA + S-adenosyl-L-methionine = N(7)-methylguanosine(46) in tRNA + S-adenosyl-L-homocysteine [RHEA:42708]
